Pyrimidine biosynthesis in Thermosediminibacter oceani DSM 16646

Genome GCF_000144645.1 (Clostridia); 4 of 10 orthologous groups present.

- Adk, Adenylate kinase (COG0563; EC 2.7.4.3): TOCE_RS00715 (WP_013274982.1, 216 aa)
- PyrH, Uridylate kinase (COG0528; EC 2.7.4.22): TOCE_RS06265 (WP_013276050.1, 237 aa)
- Ndk, Nucleoside diphosphate kinase (COG0105; EC 2.7.4.6): TOCE_RS08260 (WP_013276409.1, 134 aa)
- PyrG, CTP synthase (UTP-ammonia lyase) (COG0504; EC 6.3.4.2): TOCE_RS11010 (WP_013276901.1, 540 aa)
Not found in this genome: PyrB (COG0540), PyrC (COG0418), AllB (COG0044), PyrD (COG0167), PyrE (COG0461), PyrF (COG0284)
